# Lipid metabolism > fatty acid biosynthesis > acetyl-CoA generation > plastidial pyruvate dehydrogenase complex > E1 pyruvate dehydrogenase subcomplex > subunit beta

Organism: Elaeis guineensis
Source: MapMan bin assignment (PLAZA 5.0)

Genes assigned to this bin (3):
- p5.00_sc00026_p0055
- p5.00_sc00638_p0001
- p5.00_sc00638_p0002

Identifier: 5.1.2.2.1.2
Parent bin: Lipid metabolism > fatty acid biosynthesis > acetyl-CoA generation > plastidial pyruvate dehydrogenase complex > E1 pyruvate dehydrogenase subcomplex
